Organism: Miscanthus sinensis
Source: MapMan bin assignment (PLAZA 5.0)

Cytosolic glucanotransferase (2):
Misin04G386200 MisinT191500

Cytosolic alpha-glucan phosphorylase (2):
Misin05G335800, Misin06G333500

MapMan bin: Carbohydrate metabolism > starch metabolism > degradation > maltose metabolism
Identifier: 3.2.3.5
Parent bin: Carbohydrate metabolism > starch metabolism > degradation
Child terms with annotated genes: Carbohydrate metabolism > starch metabolism > degradation > maltose metabolism > cytosolic glucanotransferase (DPE2) (2); Carbohydrate metabolism > starch metabolism > degradation > maltose metabolism > cytosolic alpha-glucan phosphorylase (2)
